One subsystem of Gut microbiome atlas model msp_0684, a genome-scale metabolic model of unclassified Muribaculaceae (metagenomic species pangenome msp_0684): 11 reactions.
The model file names no subsystems; reactions are grouped by the subsystem or pathway that their identifiers have in BiGG, VMH, KEGG or MetaCyc, so a group may be only a fragment of its pathway.

- NH3 + Doxifluridine -> H2O + H+ + 5'-Deoxy-5-fluorocytidine in the cytosol. 5'-deoxy-5-fluorocytidine aminohydrolase (EC 3.5.4.5), no gene assigned.
- Ribose 1-phosphate + 5-FU <-> Phosphate + H+ + 5-Fluorouridine in the cytosol. 5-fluorouridine:phosphate alpha-D-ribosyltransferase (EC 2.4.2.3), no gene assigned.
- ATP + 5-Fluorouridine <-> ADP + 5-Fluorouridine monophosphate in the cytosol. ATP:5-fluorouridine 5'-phosphotransferase (EC 2.7.1.48), no gene assigned.
- PRPP + 5-FU -> PPi + 5-Fluorouridine monophosphate in the cytosol. 5-fluorouridine monophosphate:diphosphate (EC 2.4.2.10), no gene assigned.
- ATP + Floxuridine -> ADP + 5-Fluorodeoxyuridine monophosphate in the cytosol. ATP:5-fluorodeoxyuridine 5'-phosphotransferase (EC 2.7.1.21), no gene assigned.
- PRPP + Mercaptopurine <-> PPi + 6-Thioinosine 5'-monophosphate in the cytosol. 6-thioinosine 5'-monophosphate:diphosphate (EC 2.4.2.8), no gene assigned.
- H2O + NAD + 6-Thioinosine 5'-monophosphate <-> NADH + H+ + 6-Thioxanthine 5'-monophosphate in the cytosol. 6-thioinosine 5'-monophosphate:NAD+ oxidoreductase (EC 1.1.1.205), no gene assigned.
- PRPP + 6-Methylmercaptopurine -> PPi + 6-Methylthioinosine-5'-monophosphate in the cytosol. 6-methylthiopurine 5'-monophosphate ribonucleotide:diphosphate (EC 2.4.2.8), no gene assigned.
- PRPP + Thioguanine <-> PPi + 6-Thioguanosine monophosphate in the cytosol. 6-thioguanosine monophosphate:diphosphate (EC 2.4.2.8), no gene assigned.
- PPi + AMP + L-Glutamate + H+ + 6-Thioguanosine monophosphate -> H2O + ATP + L-Glutamine + 6-Thioxanthine 5'-monophosphate in the cytosol. 6-thioxanthine 5'-monophosphate:L-glutamine amido-ligase (EC 6.3.5.2), no gene assigned.
- H2O + SN-38G -> Glucuronate + SN-38 in the cytosol. SN38 glucuronide glucuronosohydrolase (EC 3.2.1.31), no gene assigned.

Subsystem: Drug metabolism - other enzymes